Organism: Sisymbrium irio
Source: PlantRegMap
Method: promoter motif matches that lie in conserved elements or pass the FunTFBS conservation filter

Targets with a functional binding site (FunTFBS) (11):
676709426, 676732602, 676744336, 676746414, 676747138, 676749082, 676751988, 676757880, 676772856, 676789544, 676794472

Targets with a motif in a conserved element (74):
676783552 676765802 676772162 676755956 676757712 676752074 676756822 676708810 676759600 676762668 676773756 676751448 676715086 676767246 676761472 676731650 676794676 676784692 676741458 676788980 676781672 676720234 676776098 676762020 676734780
676751564 676749606 676709704 676742116 676767238 676721284 676757398 676746128 676731302 676759838 676754574 676734644 676789712 676752072 676715214 676728258 676725850 676780190 676726280 676729446 676758420 676737324 676773344 676782344 676718120
676713558 676746534 676792022 676790486 676775128 676722200 676733128 676749932 676784778 676786044 676757710 676738720 676789360 676715064 676726906 676723280 676762082 676742488 676740018 676752834 676755970 676761378 676764584 676734728

Regulon: 676752354 targets
